Tyrosine, Tryptophan, and Phenylalanine Metabolism in Silvibacterium bohemicum S15
Subsystem of EMBL GEMs Silvibacterium bohemicum S15, a genome-scale metabolic model of Silvibacterium bohemicum S15. It holds 18 reactions and 27 genes.
The model file names no subsystems; reactions are grouped by the subsystem or pathway that their identifiers have in BiGG, VMH, KEGG or MetaCyc, so a group may be only a fragment of its pathway.

1. 3-deoxy-D-arabino-heptulosonate 7-phosphate synthetase, EC 2.5.1.54
   D-Erythrose 4-phosphate + H2O + Phosphoenolpyruvate => 2-Dehydro-3-deoxy-D-arabino-heptonate 7-phosphate + Phosphate  (cytosol)
   Genes: WP_050059143.1 or WP_050059570.1 or WP_050060965.1

2. 3-dehydroquinate synthase, EC 4.2.3.4
   2-Dehydro-3-deoxy-D-arabino-heptonate 7-phosphate => 3-Dehydroquinate + Phosphate  (cytosol)
   Genes: WP_050058824.1 or WP_050062173.1

3. 3-dehydroquinate dehydratase, irreversible, EC 4.2.1.10
   3-Dehydroquinate => 3-Dehydroshikimate + H2O  (cytosol)

4. Shikimate dehydrogenase, EC 1.1.1.282
   3-Dehydroshikimate + H+ + NADPH <=> NADP+ + Shikimate  (cytosol)
   Genes: WP_082125253.1

5. Shikimate kinase, EC 2.7.1.71
   ATP + Shikimate => ADP + H+ + Shikimate 5-phosphate  (cytosol)
   Genes: WP_050058824.1

6. 3-phosphoshikimate 1-carboxyvinyltransferase, EC 2.5.1.19
   Phosphoenolpyruvate + Shikimate 5-phosphate <=> 5-O-(1-Carboxyvinyl)-3-phosphoshikimate + Phosphate  (cytosol)
   Genes: WP_050059492.1

7. Chorismate synthase, EC 4.2.3.5
   5-O-(1-Carboxyvinyl)-3-phosphoshikimate => Chorismate + Phosphate  (cytosol)
   Genes: WP_050062181.1

8. Anthranilate synthase, EC 4.1.3.27
   Chorismate + L-Glutamine => Anthranilate + L-Glutamate + H+ + Pyruvate  (cytosol)
   Genes: WP_050058220.1 or WP_050060664.1 or (WP_050058218.1 and WP_050058220.1)

9. Anthranilate phosphoribosyltransferase, EC 2.4.2.18
   Anthranilate + 5-Phospho-alpha-D-ribose 1-diphosphate => Diphosphate + N-(5-Phospho-D-ribosyl)anthranilate  (cytosol)
   Genes: WP_050058220.1 or WP_050058350.1

10. Phosphoribosylanthranilate isomerase (irreversible), EC 5.3.1.24
   N-(5-Phospho-D-ribosyl)anthranilate => 1-(2-Carboxyphenylamino)-1-deoxy-D-ribulose 5-phosphate  (cytosol)
   Genes: WP_050060969.1

11. Indole-3-glycerol-phosphate synthase, EC 4.1.1.48
   1-(2-Carboxyphenylamino)-1-deoxy-D-ribulose 5-phosphate + H+ => C'-(3-Indolyl)-glycerol 3-phosphate + CO2 + H2O  (cytosol)
   Genes: WP_082125717.1

12. Tryptophan synthase (indoleglycerol phosphate), EC 4.2.1.20
   C'-(3-Indolyl)-glycerol 3-phosphate + L-Serine => Glyceraldehyde 3-phosphate + H2O + L-Tryptophan  (cytosol)
   Genes: (WP_050058310.1 and WP_050060967.1) or (WP_050060967.1 and WP_050060968.1)

13. Phenylalanine transaminase, EC 2.6.1.9
   2-Oxoglutarate + L-Phenylalanine <=> L-Glutamate + Phenylpyruvate  (cytosol)
   Genes: WP_050057396.1 or WP_050059953.1 or WP_050060051.1 or WP_050060688.1 or WP_050060694.1 or WP_082125426.1

14. Tyrosine transaminase, EC 2.6.1.1, 2.6.1.5, 2.6.1.57
   2-Oxoglutarate + L-Tyrosine <=> 3-(4-Hydroxyphenyl)pyruvate + L-Glutamate  (cytosol)
   Genes: WP_050057396.1 or WP_050059953.1 or WP_050060688.1 or WP_050060694.1 or WP_082125426.1

15. Chorismate mutase, EC 5.4.99.5
   Chorismate => Prephenate  (cytosol)
   Genes: WP_050058153.1 or WP_050059263.1 or WP_050060965.1 or WP_050060966.1

16. Prephenate dehydrogenase, EC 1.3.1.12
   NAD+ + Prephenate => 3-(4-Hydroxyphenyl)pyruvate + CO2 + NADH  (cytosol)
   Genes: WP_050060964.1

17. Prephenate dehydratase, EC 4.2.1.91
   H+ + Prephenate => CO2 + H2O + Phenylpyruvate  (cytosol)
   Genes: WP_050059263.1 or WP_050060966.1

18. Tryptophan synthase (indole), EC 4.2.1.20
   Indole + L-Serine => H2O + L-Tryptophan  (cytosol)
   Genes: WP_050058310.1 or WP_050060968.1